Corynebacterium-Pseudopelargi (paromita98/RECONSTRUCTION-OF-GENOME-SCALE-METABOLIC-MODEL): cardiolipin biosynthesis I
Organism: Corynebacterium pseudopelargi
33 reactions.

1. CDPdiacylglycerol:sn-glycerol-3-phosphate 3-phosphatidyltransferase (rxn06045_c0), EC 2.7.8.5
   Glycerol-3-phosphate + CDP-diacylglycerol ⇌ CMP + Phosphatidylglycerophosphate  (cytosol)

2. Phosphatidylglycerophosphate phosphohydrolase (rxn06080_c0), EC 3.1.3.27
   H2O + Phosphatidylglycerophosphate → Phosphate + H+ + Phosphatidylglycerol  (cytosol)

3. Phosphatidylglycerol phosphate phosphatase (Ecoli) (rxn10107_c0), EC 3.1.3.27
   H2O + Phosphatidylglycerophosphate → Phosphate + H+ + Phospatidylglycerol (Ecoli)  (cytosol)

4. Phosphatidylglycerol synthase (n-C12:0) (rxn09108_c0), EC 2.7.8.5
   Glycerol-3-phosphate + CDP-1,2-didodecanoylglycerol → CMP + Phosphatidylglycerophosphate didodecanoyl  (cytosol)

5. phosphatidylglycerol phosphate phosphatase (n-C14:0) (rxn09101_c0), EC 3.1.3.27
   H2O + Phosphatidylglycerophosphate didodecanoyl → Phosphate + H+ + Phosphatidylglycerol didodecanoyl  (cytosol)

6. Phosphatidylglycerol synthase (n-C14:0) (rxn09109_c0), EC 2.7.8.5
   Glycerol-3-phosphate + CDP-1,2-ditetradecanoylglycerol → CMP + Phosphatidylglycerophosphate ditetradecanoyl  (cytosol)

7. phosphatidylglycerol phosphate phosphatase (n-C14:0) (rxn09102_c0), EC 3.1.3.27
   H2O + Phosphatidylglycerophosphate ditetradecanoyl → Phosphate + H+ + Phosphatidylglycerol ditetradecanoyl  (cytosol)

8. Phosphatidylglycerol synthase (n-C14:1) (rxn09110_c0), EC 2.7.8.5
   Glycerol-3-phosphate + CDP-1,2-ditetradec-7-enoylglycerol → CMP + Phosphatidylglycerophosphate ditetradec-7-enoyl  (cytosol)

9. phosphatidylglycerol phosphate phosphatase (n-C14:1) (rxn09103_c0), EC 3.1.3.27
   H2O + Phosphatidylglycerophosphate ditetradec-7-enoyl → Phosphate + H+ + Phosphatidylglycerol ditetradec-7-enoyl  (cytosol)

10. Phosphatidylglycerol synthase (n-C16:0) (rxn09111_c0), EC 2.7.8.5
   Glycerol-3-phosphate + CDP-1,2-dihexadecanoylglycerol → CMP + Phosphatidylglycerophosphate dihexadecanoyl  (cytosol)

11. phosphatidylglycerol phosphate phosphatase (n-C16:0) (rxn09104_c0), EC 3.1.3.27
   H2O + Phosphatidylglycerophosphate dihexadecanoyl → Phosphate + H+ + Phosphatidylglycerol dihexadecanoyl  (cytosol)

12. Phosphatidylglycerol synthase (n-C16:1) (rxn09112_c0), EC 2.7.8.5
   Glycerol-3-phosphate + CDP-1,2-dihexadec-9-enoylglycerol → CMP + Phosphatidylglycerophosphate dihexadec-9-enoyl  (cytosol)

13. phosphatidylglycerol phosphate phosphatase (n-C16:1) (rxn09105_c0), EC 3.1.3.27
   H2O + Phosphatidylglycerophosphate dihexadec-9-enoyl → Phosphate + H+ + Phosphatidylglycerol dihexadec-9-enoyl  (cytosol)

14. Phosphatidylglycerol synthase (n-C18:0) (rxn09113_c0), EC 2.7.8.5
   Glycerol-3-phosphate + CDP-1,2-dioctadecanoylglycerol → CMP + Phosphatidylglycerophosphate dioctadecanoyl  (cytosol)

15. phosphatidylglycerol phosphate phosphatase (n-C18:0) (rxn09106_c0), EC 3.1.3.27
   H2O + Phosphatidylglycerophosphate dioctadecanoyl → Phosphate + H+ + Phosphatidylglycerol dioctadecanoyl  (cytosol)

16. Phosphatidylglycerol synthase (n-C18:1) (rxn09114_c0), EC 2.7.8.5
   Glycerol-3-phosphate + CDP-1,2-dioctadec-11-enoylglycerol → CMP + Phosphatidylglycerophosphate dioctadec-11-enoyl  (cytosol)

17. phosphatidylglycerol phosphate phosphatase (n-C18:1) (rxn09107_c0), EC 3.1.3.27
   H2O + Phosphatidylglycerophosphate dioctadec-11-enoyl → Phosphate + H+ + Phosphatidylglycerol dioctadec-11-enoyl  (cytosol)

18. isoheptadecanoyl-CDPdiacylglycerol:sn-glycerol-3-phosphate 3-phosphatidyltransferase (rxn10259_c0), EC 2.7.8.5
   Glycerol-3-phosphate + CDP-1,2-diisoheptadecanoylglycerol ⇌ CMP + Diisoheptadecanoylphosphatidylglycerophosphate  (cytosol)

19. isoheptadecanoyl-Phosphatidylglycerophosphate phosphohydrolase (rxn10265_c0), EC 3.1.3.27
   H2O + Diisoheptadecanoylphosphatidylglycerophosphate → Phosphate + H+ + Diisoheptadecanoylphosphatidylglycerol  (cytosol)

20. anteisoheptadecanoyl-CDPdiacylglycerol:sn-glycerol-3-phosphate 3-phosphatidyltransferase (rxn10260_c0), EC 2.7.8.5
   Glycerol-3-phosphate + CDP-1,2-dianteisoheptadecanoylglycerol ⇌ CMP + Dianteisoheptadecanoylphosphatidylglycerophosphate  (cytosol)

21. anteisoheptadecanoyl-Phosphatidylglycerophosphate phosphohydrolase (rxn10266_c0), EC 3.1.3.27
   H2O + Dianteisoheptadecanoylphosphatidylglycerophosphate → Phosphate + H+ + Dianteisoheptadecanoylphosphatidylglycerol  (cytosol)

22. isotetradecanoyl-CDPdiacylglycerol:sn-glycerol-3-phosphate 3-phosphatidyltransferase (rxn10261_c0), EC 2.7.8.5
   Glycerol-3-phosphate + CDP-1,2-diisotetradecanoylglycerol ⇌ CMP + Diisotetradecanoylphosphatidylglycerophosphate  (cytosol)

23. isotetradecanoyl-Phosphatidylglycerophosphate phosphohydrolase (rxn10267_c0), EC 3.1.3.27
   H2O + Diisotetradecanoylphosphatidylglycerophosphate → Phosphate + H+ + Diisotetradecanoylphosphatidylglycerol  (cytosol)

24. isopentadecanoyl-CDPdiacylglycerol:sn-glycerol-3-phosphate 3-phosphatidyltransferase (rxn10262_c0), EC 2.7.8.5
   Glycerol-3-phosphate + CDP-1,2-diisopentadecanoylglycerol ⇌ CMP + Diisopentadecanoylphosphatidylglycerophosphate  (cytosol)

25. isopentadecanoyl-Phosphatidylglycerophosphate phosphohydrolase (rxn10268_c0), EC 3.1.3.27
   H2O + Diisopentadecanoylphosphatidylglycerophosphate → Phosphate + H+ + Diisopentadecanoylphosphatidylglycerol  (cytosol)

26. anteisopentadecanoyl-CDPdiacylglycerol:sn-glycerol-3-phosphate 3-phosphatidyltransferase (rxn10263_c0), EC 2.7.8.5
   Glycerol-3-phosphate + CDP-1,2-dianteisopentadecanoylglycerol ⇌ CMP + Dianteisopentadecanoylphosphatidylglycerophosphate  (cytosol)

27. anteisopentadecanoyl-Phosphatidylglycerophosphate phosphohydrolase (rxn10269_c0), EC 3.1.3.27
   H2O + Dianteisopentadecanoylphosphatidylglycerophosphate → Phosphate + H+ + Dianteisopentadecanoylphosphatidylglycerol  (cytosol)

28. isohexadecanoyl-CDPdiacylglycerol:sn-glycerol-3-phosphate 3-phosphatidyltransferase (rxn10264_c0), EC 2.7.8.5
   Glycerol-3-phosphate + CDP-1,2-diisohexadecanoylglycerol ⇌ CMP + Diisohexadecanoylphosphatidylglycerophosphate  (cytosol)

29. isohexadecanoyl-Phosphatidylglycerophosphate phosphohydrolase (rxn10270_c0), EC 3.1.3.27
   H2O + Diisohexadecanoylphosphatidylglycerophosphate → Phosphate + H+ + Diisohexadecanoylphosphatidylglycerol  (cytosol)

30. PGP phosphatase (rxn20527_c0), EC 3.1.3.27
   H2O + phosphatidylglycerolphosphate (1-oleoyl, 2-palmitoyl) → Phosphate + (2S)-2,3-dihydroxypropyl (2R)-2-(hexadecanoyloxy)-3-[(9Z)-octadec-9-enoyloxy]propyl phosphate  (cytosol)

31. phosphatidylglycerol phosphatase (rxn36936_c0), EC 3.1.3.27
   H2O + phosphatidylglycerolphosphate (1,2-di-stearoyl) → Phosphate + phosphatidylglycerol (dioctadecanoyl, n-C18:0)  (cytosol)

32. phosphatidylglycerol phosphatase (rxn36937_c0), EC 3.1.3.27
   H2O + 1,2-dipalmitoyl-phosphatidylglycerol-phosphate → Phosphate + (2R)-2,3-bis(hexadecanoyloxy)propyl (2S)-2,3-dihydroxypropyl phosphate  (cytosol)

33. phosphatidylglycerol phosphatase (rxn36938_c0), EC 3.1.3.27
   H2O + Phosphatidylglycerophosphate (dihexadec-9-enoyl, n-C16:1) → Phosphate + phosphatidylglycerol (dihexadec-9-enoyl, n-C16:1)  (cytosol)